UMP biosynthesis via salvage pathway in Mahella australiensis 50-1 BON

Class: Pyrimidine metabolism. Proteins placed by automatic annotation (unreviewed entries).

Sub-pathway: UMP from uracil
Step 1 of 1: uracil phosphoribosyltransferase (EC 2.4.2.9). Genes: upp (Mahau_0250, F3ZX19)
  UMP + diphosphate = 5-phospho-alpha-D-ribose 1-diphosphate + uracil [RHEA:13017]
